5-methoxycarbonylmethyl-2-thiouridine-tRNA biosynthesis in Pelodiscus sinensis

Class: tRNA modification. Proteins placed by automatic annotation (unreviewed entries).

Member: molybdopterin-synthase adenylyltransferase (EC 2.7.7.80); molybdopterin synthase sulfurtransferase (EC 2.8.1.11). Genes: MOCS3 (K7G8D4)
  [molybdopterin-synthase sulfur-carrier protein]-C-terminal Gly-Gly + ATP + H(+) = [molybdopterin-synthase sulfur-carrier protein]-C-terminal Gly-Gly-AMP + diphosphate [RHEA:43616]
  [molybdopterin-synthase sulfur-carrier protein]-C-terminal Gly-Gly-AMP + S-sulfanyl-L-cysteinyl-[cysteine desulfurase] + AH2 = [molybdopterin-synthase sulfur-carrier protein]-C-terminal-Gly-aminoethanethioate + L-cysteinyl-[cysteine desulfurase] + A + AMP + 2 H(+) [RHEA:48612]
Member: tRNA carboxymethyluridine synthase (EC 2.3.1.311). Genes: ENSPSIG00000018220.1 (K7GJX8)
  uridine(34) in tRNA + acetyl-CoA + S-adenosyl-L-methionine + H2O = 5-(carboxymethyl)uridine(34) in tRNA + 5'-deoxyadenosine + L-methionine + CoA + 2 H(+) [RHEA:61020]
Other members. Genes: ENSPSIG00000002285.1 (K7F2Q5), ENSPSIG00000009430.1 (K7FQS2), ENSPSIG00000011869.1 (K7FYW3), ENSPSIG00000011988.1 (K7FZ99), ENSPSIG00000012527.1 (K7G181), URM1 (K7G7E2)
